Folate transport and metabolism - Thauera aromatica
KEGG pathway tak04981
Organism: Thauera aromatica (Prokaryotes > Bacteria > Betaproteobacteria > Thauera)
Derived from the reference map by orthology, which does not show that the pathway is active here.
Only part of this genome's gene assignments is listed here.
Class: Organismal Systems > Digestive system

Genes:
Tharo_0185: 5-methyltetrahydrofolate--homocysteine methyltransferase [K00548; EC 2.1.1.13]
Tharo_2003: 5-methyltetrahydrofolate--homocysteine methyltransferase [K00548; EC 2.1.1.13]
Tharo_3092: methionine synthase [K00548; EC 2.1.1.13]
Tharo_1575: Thymidylate synthase [K00560; EC 2.1.1.45]
Tharo_0290: Serine hydroxymethyltransferase [K00600; EC 2.1.2.1]
Tharo_2382: Serine hydroxymethyltransferase [K00600; EC 2.1.2.1]
